Organism: Acetobacteroides hydrogenigenes. Proteins placed by automatic annotation (unreviewed entries).

Sub-pathway: pyridoxal 5'-phosphate from pyridoxine 5'-phosphate
Step 1 of 1: pyridoxal 5'-phosphate synthase (EC 1.4.3.5). Genes: pdxH (CLV25_11569, A0A4R2EHU4)
  pyridoxine 5'-phosphate + O2 = pyridoxal 5'-phosphate + H2O2 [RHEA:15149]
  pyridoxamine 5'-phosphate + O2 + H2O = pyridoxal 5'-phosphate + H2O2 + NH4(+) [RHEA:15817]

Pathway: pyridoxal 5'-phosphate salvage (cofactor metabolism) in Acetobacteroides hydrogenigenes.
